Methylosinus sp. C49

Carbohydrate-active enzymes of this genome, by CAZy family (locus or protein name [GenBank protein]).
Taxonomy ID: 2699395
Lineage: cellular organisms; Bacteria; Pseudomonadati; Pseudomonadota; Alphaproteobacteria; Hyphomicrobiales; Methylocystaceae; Methylosinus; unclassified Methylosinus
Glycoside Hydrolases (GH) in 26 proteins; GlycosylTransferases (GT) in 78 proteins; Carbohydrate Esterases (CE) in 2 proteins; Carbohydrate-Binding Modules (CBM) in 4 proteins

GH2 (1): MSC49_27280 [BBU62793.1]
GH3 (2): MSC49_01560 [BBU60221.1]; MSC49_25190 [BBU62584.1]
GH8 (1): MSC49_07760 (CelC) [BBU60841.1]
GH10 (1): MSC49_42610 (XynA) [BBU64326.1]
GH15 (2): MSC49_08840 [BBU60949.1]; MSC49_41870 [BBU64252.1]
GH16 (1): MSC49_06560 [BBU60721.1]
GH23 (4): MSC49_02230 [BBU60288.1]; MSC49_29000 [BBU62965.1]; MSC49_18060 [BBU61871.1]; MSC49_36890 [BBU63754.1]
GH25 (1): MSC49_04820 [BBU60547.1]
GH94 (2): MSC49_41880 [BBU64253.1]; MSC49_24120 [BBU62477.1]
GH102 (1): MSC49_05330 [BBU60598.1]
GH103 (3): MSC49_12270 [BBU61292.1]; MSC49_21630 [BBU62228.1]; MSC49_17270 [BBU61792.1]
GH176 (1): MSC49_19150 [BBU61980.1]
GH186 (3): MSC49_12170 (OpgG) [BBU61282.1]; MSC49_25450 (MdoD) [BBU62610.1]; MSC49_08000 (OpgD) [BBU60865.1]
GHnc (3): MSC49_13390 [BBU61404.1]; MSC49_15740 [BBU61639.1]; MSC49_39250 [BBU63990.1]
GT1 (2): MSC49_26740 [BBU62739.1]; MSC49_21120 [BBU62177.1]
GT2 (21): MSC49_30370 [BBU63102.1]; MSC49_35860 [BBU63651.1]; MSC49_27470 [BBU62812.1]; MSC49_12710 (Exom_1) [BBU61336.1]; MSC49_23170 [BBU62382.1]; MSC49_36870 [BBU63752.1]; MSC49_36230 [BBU63688.1]; MSC49_22980 [BBU62363.1]; MSC49_02490 [BBU60314.1]; MSC49_26330 (Opgh_2) [BBU62698.1]; MSC49_14460 [BBU61511.1]; MSC49_42630 (Exom_2) [BBU64328.1]; MSC49_09220 [BBU60987.1]; MSC49_23120 [BBU62377.1]; MSC49_42620 (ExoU) [BBU64327.1]; MSC49_02770 [BBU60342.1]; MSC49_23180 [BBU62383.1]; MSC49_12180 (Opgh_1) [BBU61283.1]; MSC49_07780 [BBU60843.1]; MSC49_16570 [BBU61722.1]; MSC49_40890 [BBU64154.1]
GT4 (32): MSC49_32740 [BBU63339.1]; MSC49_21000 [BBU62165.1]; MSC49_34010 (GtrA) [BBU63466.1]; MSC49_07810 [BBU60846.1]; MSC49_20930 [BBU62158.1]; MSC49_38430 [BBU63908.1]; MSC49_16680 [BBU61733.1]; MSC49_25830 [BBU62648.1]; MSC49_38470 [BBU63912.1]; MSC49_37240 [BBU63789.1]; MSC49_26300 [BBU62695.1]; MSC49_31730 [BBU63238.1]; MSC49_12190 [BBU61284.1]; MSC49_28840 [BBU62949.1]; MSC49_23160 [BBU62381.1]; MSC49_23130 [BBU62378.1]; MSC49_27480 [BBU62813.1]; MSC49_12670 [BBU61332.1]; MSC49_16690 [BBU61734.1]; MSC49_37230 (fragment) [BBU63788.1]; MSC49_31740 [BBU63239.1]; MSC49_25460 [BBU62611.1]; MSC49_20910 (Bme8) [BBU62156.1]; MSC49_19160 [BBU61981.1]; MSC49_30060 [BBU63071.1]; MSC49_20950 [BBU62160.1]; MSC49_30800 [BBU63145.1]; MSC49_25570 [BBU62622.1]; MSC49_31750 (fragment) [BBU63240.1]; MSC49_13790 [BBU61444.1]; MSC49_31710 [BBU63236.1]; MSC49_23140 [BBU62379.1]
GT4+GT4 (1): MSC49_40410 [BBU64106.1]
GT4+GT4+GT4 (2): MSC49_21930 [BBU62258.1]; MSC49_40970 (fragment) [BBU64162.1]
GT17 (1): MSC49_35770 [BBU63642.1]
GT19 (1): MSC49_25710 (LpxB) [BBU62636.1]
GT20 (1): MSC49_08850 (OtsA) [BBU60950.1]
GT21 (2): MSC49_35850 (UgcG) [BBU63650.1]; MSC49_06450 [BBU60710.1]
GT26 (1): MSC49_35560 (ExoT) [BBU63621.1]
GT28 (1): MSC49_20000 (MurG) [BBU62065.1]
GT30 (1): MSC49_36020 (KdtA) [BBU63667.1]
GT41 (5): MSC49_34580 [BBU63523.1]; MSC49_37040 [BBU63769.1]; MSC49_42480 [BBU64313.1]; MSC49_08370 [BBU60902.1]; MSC49_30890 [BBU63154.1]
GT51 (4): MSC49_00550 [BBU60120.1]; MSC49_13190 [BBU61384.1]; MSC49_17630 (MrcA) [BBU61828.1]; MSC49_15240 (PbpC) [BBU61589.1]
GT119 (1): MSC49_19990 (FtsW) [BBU62064.1]
GTnc (2): MSC49_36170 (fragment) [BBU63682.1]; MSC49_30790 [BBU63144.1]
CE9 (1): MSC49_01570 [BBU60222.1]
CE11 (1): MSC49_20090 (LpxC) [BBU62074.1]
CBM32 (1): MSC49_41890 [BBU64254.1]
CBM50 (3): MSC49_25100 [BBU62575.1]; MSC49_10150 [BBU61080.1]; MSC49_33450 [BBU63410.1]